Organism: Ascosphaera apis ARSEF 7405. Proteins placed by automatic annotation (unreviewed entries).

Sub-pathway: AMP from adenine
Step 1 of 1: adenine phosphoribosyltransferase (EC 2.4.2.7). Genes: AAP_05225 (A0A167VSW2)
  AMP + diphosphate = 5-phospho-alpha-D-ribose 1-diphosphate + adenine [RHEA:16609]

Sub-pathway: AMP from adenosine
Step 1 of 1: adenosine kinase (EC 2.7.1.20). Genes: AAP_02029 (A0A168AHK2)
  adenosine + ATP = AMP + ADP + H(+) [RHEA:20824]

Pathway: AMP biosynthesis via salvage pathway (purine metabolism) in Ascosphaera apis ARSEF 7405.
